Organism: Dyadobacter fermentans DSM 18053. Proteins placed by automatic annotation (unreviewed entries).

Sub-pathway: 2-dehydro-3-deoxy-D-gluconate from pectin
Step 1 of 5: pectinesterase (EC 3.1.1.11). Genes: Dfer_0486 (C6VZE3)
  [(1->4)-alpha-D-galacturonosyl methyl ester](n) + n H2O = [(1->4)-alpha-D-galacturonosyl](n) + n methanol + n H(+) [RHEA:22380]
Step 4 of 5: 5-dehydro-4-deoxy-D-glucuronate isomerase (EC 5.3.1.17). Genes: kduI (Dfer_2839, C6W4F3)
  5-dehydro-4-deoxy-D-glucuronate = 3-deoxy-D-glycero-2,5-hexodiulosonate [RHEA:23896]

Pathway: pectin degradation (glycan metabolism) in Dyadobacter fermentans DSM 18053.
